UDP-alpha-D-glucuronate biosynthesis in Jannaschia helgolandensis

Class: Nucleotide-sugar biosynthesis. Proteins placed by automatic annotation (unreviewed entries).

Sub-pathway: UDP-alpha-D-glucuronate from UDP-alpha-D-glucose
Step 1 of 1: UDP-glucose 6-dehydrogenase (EC 1.1.1.22). Genes: SAMN04488526_0337 (A0A1H7G7E7)
  UDP-alpha-D-glucose + 2 NAD(+) + H2O = UDP-alpha-D-glucuronate + 2 NADH + 3 H(+) [RHEA:23596]
